Biotin biosynthesis in Methylotuvimicrobium alcaliphilum 20Z

Class: Cofactor biosynthesis. Proteins placed by automatic annotation (unreviewed entries).

Sub-pathway: 7,8-diaminononanoate from 8-amino-7-oxononanoate (SAM route)
Step 1 of 1: adenosylmethionine--8-amino-7-oxononanoate transaminase (EC 2.6.1.62). Genes: bioA (MEALZ_1448, G4SXU2)
  (8S)-8-amino-7-oxononanoate + S-adenosyl-L-methionine = S-adenosyl-4-methylsulfanyl-2-oxobutanoate + (7R,8S)-7,8-diammoniononanoate [RHEA:16861]

Sub-pathway: biotin from 7,8-diaminononanoate
Step 1 of 2: dethiobiotin synthase (EC 6.3.3.3). Genes: bioD (MEALZ_2317, G4SUT9)
  (7R,8S)-7,8-diammoniononanoate + CO2 + ATP = (4R,5S)-dethiobiotin + ADP + phosphate + 3 H(+) [RHEA:15805]
Step 2 of 2: biotin synthase (EC 2.8.1.6). Genes: bioB (MEALZ_2321, G4SUU3)
  (4R,5S)-dethiobiotin + (sulfur carrier)-SH + 2 reduced [2Fe-2S]-[ferredoxin] + 2 S-adenosyl-L-methionine = (sulfur carrier)-H + biotin + 2 5'-deoxyadenosine + 2 L-methionine + 2 oxidized [2Fe-2S]-[ferredoxin] [RHEA:22060]

Not placed at a step:
Member: malonyl-[acyl-carrier protein] O-methyltransferase (EC 2.1.1.197). Genes: bioC (MEALZ_2318, G4SUU0)
  malonyl-[ACP] + S-adenosyl-L-methionine = malonyl-[ACP] methyl ester + S-adenosyl-L-homocysteine [RHEA:17105]
Member: 8-amino-7-oxononanoate synthase (EC 2.3.1.47). Genes: bioF (MEALZ_2320, G4SUU2)
  6-carboxyhexanoyl-[ACP] + L-alanine + H(+) = (8S)-8-amino-7-oxononanoate + holo-[ACP] + CO2 [RHEA:42288]
Member: pimeloyl-[acyl-carrier protein] methyl ester esterase (EC 3.1.1.85). Genes: bioH (MEALZ_2319, G4SUU1)
  6-carboxyhexanoyl-[ACP] methyl ester + H2O = 6-carboxyhexanoyl-[ACP] + methanol + H(+) [RHEA:42700]
